MapMan bin: Protein biosynthesis > ribosome biogenesis > large ribosomal subunit (LSU) > LSU proteome > component eL28
Species: Arabidopsis thaliana
Database: MapMan bin assignment (MapMan store resource 532)
Identifier: 17.1.2.1.29
Parent bin: Protein biosynthesis > ribosome biogenesis > large ribosomal subunit (LSU) > LSU proteome

Genes assigned to this bin (2):
- AT2G19730 (Ribosomal L28e protein family)
- AT4G29410 (Ribosomal L28e protein family)
